One subsystem of EMBL GEMs Gordonia araii NBRC 100433, a genome-scale metabolic model of Gordonia araii NBRC 100433: 6 reactions.
The model file names no subsystems; reactions are grouped by the subsystem or pathway that their identifiers have in BiGG, VMH, KEGG or MetaCyc, so a group may be only a fragment of its pathway.

1. 3,4DHBZt2
   3,4-Dihydroxybenzoate [extracellular space] ⇌ 3,4-Dihydroxybenzoate [periplasm]

2. Arsenate transporter (extracellular to periplasm)
   Arsenate [extracellular space] ⇌ Arsenate [periplasm]

3. Fatty acid (dodecanoate) transport via facilitated irreversible diffusion (extracellular to periplasm)
   Dodecanoate (n-C12:0) [extracellular space] → Dodecanoate (n-C12:0) [periplasm]

4. 4-hydroxyphenylacetate transport via diffusion (extracellular to periplasm)
   4-Hydroxyphenylacetate [extracellular space] ⇌ 4-Hydroxyphenylacetate [periplasm]

5. Protoheme transport irreversible out via diffusion (periplasm to extracellular)
   Protoheme [periplasm] → Protoheme [extracellular space]

6. Tetradecenoate transport via facilitated irreversible diffusion (extracellular to periplasm)
   Tetradecenoate (n-C14:1) [extracellular space] → Tetradecenoate (n-C14:1) [periplasm]

Subsystem: Transport, Outer Membrane